Glycine biosynthesis in Jeotgalibacillus alimentarius

Class: Amino-acid biosynthesis. Proteins placed by automatic annotation (unreviewed entries).

Sub-pathway: glycine from L-serine
Step 1 of 1: glycine hydroxymethyltransferase (EC 2.1.2.1). Genes: glyA (KP77_29320, A0A0C2VJ17)
  (6R)-5,10-methylene-5,6,7,8-tetrahydrofolate + glycine + H2O = (6S)-5,6,7,8-tetrahydrofolate + L-serine [RHEA:15481]
